Pathway: Epithelial cell signaling in Helicobacter pylori infection - Myotis yumanensis (Yuma myotis)
KEGG pathway myum05120
Organism: Myotis yumanensis (Yuma myotis) (Eukaryotes > Animals > Mammals > Chiroptera)
Genes are placed on KEGG's reference pathway by orthology. The organism may not use every step.
Class: Human Diseases > Infectious disease: bacterial

Two major virulence factors of H. pylori are the vacuolating cytotoxin (VacA) and the cag type-IV secretion system (T4SS) and its translocated effector protein, cytotoxin-associated antigen A (CagA). VacA binds to lipid rafts and glycosylphosphatidylinositol-anchored proteins (GPI-APs) of the target cell membrane. After insertion into the plasma membrane, VacA channels are endocytosed and eventually reach late endosomal compartments, increasing their permeability to anions with enhancement of the electrogenic vacuolar ATPase (v-ATPase) proton pump. In the presence of weak bases, osmotically active acidotropic ions will accumulate in the endosomes. This leads to water influx and vesicle swelling, an essential step in vacuole formation. In addition, it is reported that the VacA cleavage product binds to the tyrosine phosphatase receptor zeta (Ptprz) on epithelial cells and the induced signaling leads to the phosphorylation of the G protein-coupled receptor kinase-interactor 1 (Git1) and induces ulcerogenesis in mice. The other virulence factor cag T4SS mediates the translocation of the effector protein CagA, which is subsequently phosphorylated by a Src kinase. Phosphorylated CagA interacts with the protein tyrosine phosphatase SHP-2, thus stimulating its phosphatase activity. Activated SHP-2 is able to induce MAPK signalling through Ras/Raf-dependent and -independent mechanisms. Deregulation of this pathway by CagA may lead to abnormal proliferation and movement of gastric epithelial cells.

[Interactions and regulation (reference wiring, genes placed by orthology)]
* ADAM17 activates HBEGF.
* HBEGF activates EGFR.
* CXCL8 activates 139015547 [CXCR2].
* 139015547 [CXCR2] acts indirectly on ADAM10.
* ADAM10 activates HBEGF.
* CSK inhibits SRC/LYN.
* PAK1 activates MAP3K14.
* PAK1 acts indirectly on MAP2K4 (phosphorylation).
* MAP3K14 activates the complex of CHUK + IKBKB by phosphorylation.
* MAP2K4 activates MAPK10/MAPK9/MAPK8 by phosphorylation.
* MAPK10/MAPK9/MAPK8 activates JUN.
* JUN induces expression of CXCL8.
* CHUK phosphorylates NFKBIA.
* NFKBIA dissociates from NFKB1/RELA.
* NFKB1/RELA induces expression of CCL5 and CXCL8.
* IKBKB phosphorylates NFKBIA.
* MAPK11 group (MAPK11, MAPK12, MAPK13, MAPK14) induces expression of CXCL8.
* PTPRZ1 acts indirectly on GIT1 (phosphorylation).
* NOD1 acts indirectly on NFKB1/RELA.
* ATP6V1H group (ATP6V1H, ATP6V1A, ATP6V0D2, ATP6V0D1, ATP6V1B2, ATP6V1B1, ATP6V1C1, ATP6V1C2, ATP6V1D, ATP6V1E1, ATP6V1E2, ATP6V1F, ATP6V1G3, ATP6V1G2, ATP6V1G1, ATP6V0E1, ATP6V0E2, ATP6V0A1, ATP6V0A2, ATP6V0A4, TCIRG1, ATP6V0C, ATP6V0B) is linked to H+ (relation type not given).

[Genes]
* PLCG1 (139014149): (RefSeq) 1-phosphatidylinositol 4,5-bisphosphate phosphodiesterase gamma-1 isoform X1 [K01116; EC 3.1.4.11]
* ATP6V1H (138993401): V-type H+-transporting ATPase subunit H [K02144]
* ATP6V1A (139003850): V-type H+-transporting ATPase subunit A [K02145; EC 7.1.2.2]
* ATP6V0D2 (138993110): V-type H+-transporting ATPase subunit d [K02146]
* ATP6V0D1 (138997089): V-type H+-transporting ATPase subunit d [K02146]
* ATP6V1B2 (139011180): V-type H+-transporting ATPase subunit B [K02147]
* ATP6V1B1 (139019987): V-type H+-transporting ATPase subunit B [K02147]
* ATP6V1C1 (138992956): V-type H+-transporting ATPase subunit C [K02148]
* ATP6V1C2 (139019692): V-type H+-transporting ATPase subunit C [K02148]
* ATP6V1D (139012312): V-type H+-transporting ATPase subunit D [K02149]
* ATP6V1E1 (139006724): V-type H+-transporting ATPase subunit E [K02150]
* ATP6V1E2 (139019409): V-type H+-transporting ATPase subunit E [K02150]
* ATP6V1F (139016183): V-type H+-transporting ATPase subunit F [K02151]
* ATP6V1G3 (138999236): V-type H+-transporting ATPase subunit G [K02152]
* ATP6V1G2 (139012718): V-type H+-transporting ATPase subunit G [K02152]
* ATP6V1G1 (139020806): V-type H+-transporting ATPase subunit G [K02152]
* ATP6V0E1 (139010218): V-type H+-transporting ATPase subunit e [K02153]
* ATP6V0E2 (139016551): V-type H+-transporting ATPase subunit e [K02153]
* ATP6V0A1 (138994393): V-type H+-transporting ATPase subunit a [K02154]
* ATP6V0A2 (138997783): V-type H+-transporting ATPase subunit a [K02154]
* ATP6V0A4 (139016234): V-type H+-transporting ATPase subunit a [K02154]
* TCIRG1 (139018826): V-type H+-transporting ATPase subunit a [K02154]
* ATP6V0C (139009157): V-type H+-transporting ATPase 16kDa proteolipid subunit [K02155]
* CASP3 (139005903): caspase 3 [K02187; EC 3.4.22.56]
* NFKB1 (138992969): nuclear factor NF-kappa-B p105 subunit [K02580]
* ATP6V0B (139003279): V-type H+-transporting ATPase 21kDa proteolipid subunit [K03661]
* EGFR (139016584): epidermal growth factor receptor [K04361; EC 2.7.10.1]
* RAC1 (139010182): (RefSeq) ras-related C3 botulinum toxin substrate 1 isoform X1 [K04392]
* CDC42 (139002967): (RefSeq) cell division control protein 42 homolog isoform X1 [K04393]
* PAK1 (139017363): (RefSeq) serine\/threonine-protein kinase PAK 1 [K04409; EC 2.7.11.1]
* MAP2K4 (138994872): mitogen-activated protein kinase kinase 4 [K04430; EC 2.7.12.2]
* MAPK10 (138993863): mitogen-activated protein kinase 8/9/10 (c-Jun N-terminal kinase) [K04440; EC 2.7.11.24]
* MAPK9 (139011301): mitogen-activated protein kinase 8/9/10 (c-Jun N-terminal kinase) [K04440; EC 2.7.11.24]
* MAPK8 (139022111): mitogen-activated protein kinase 8/9/10 (c-Jun N-terminal kinase) [K04440; EC 2.7.11.24]
* MAPK11 (139005829): p38 MAP kinase [K04441; EC 2.7.11.24]
* MAPK12 (139007681): p38 MAP kinase [K04441; EC 2.7.11.24]
* MAPK13 (139012572): p38 MAP kinase [K04441; EC 2.7.11.24]
* MAPK14 (139012574): p38 MAP kinase [K04441; EC 2.7.11.24]
* JUN (139003413): transcription factor AP-1 [K04448]
* MAP3K14 (138994259): mitogen-activated protein kinase kinase kinase 14 [K04466; EC 2.7.11.25]
* CHUK (139021820): inhibitor of nuclear factor kappa-B kinase subunit alpha [K04467; EC 2.7.11.10]
* NFKBIA (139018949): (RefSeq) NF-kappa-B inhibitor alpha [K04734]
* RELA (139018756): transcription factor p65 [K04735]
* 139015547: C-X-C chemokine receptor type 2 [K05050]
* MET (139016126): proto-oncogene tyrosine-protein kinase Met [K05099; EC 2.7.10.1]
* SRC (139013872): (RefSeq) proto-oncogene tyrosine-protein kinase Src isoform X1 [K05704; EC 2.7.10.2]
* CSK (139020597): C-terminal Src kinase [K05728; EC 2.7.10.4]
* GIT1 (138995132): (RefSeq) ARF GTPase-activating protein GIT1 isoform X1 [K05737]
* LYN (138993547): (RefSeq) tyrosine-protein kinase Lyn isoform X1 [K05854; EC 2.7.10.2]
* PLCG2 (138997369): (RefSeq) 1-phosphatidylinositol 4,5-bisphosphate phosphodiesterase gamma-2 [K05859; EC 3.1.4.11]
* ADAM17 (139019679): disintegrin and metalloproteinase domain-containing protein 17 [K06059; EC 3.4.24.86]
* F11R (138995408): (RefSeq) junctional adhesion molecule A [K06089]
* 138995546: junctional adhesion molecule A-like [K06089]
* ADAM10 (139014926): disintegrin and metalloproteinase domain-containing protein 10 [K06704; EC 3.4.24.81]
* JAM2 (139004186): (RefSeq) junctional adhesion molecule B isoform X1 [K06735]
* JAM3 (138997598): (RefSeq) junctional adhesion molecule C [K06785]
* IGSF5 (139004280): (RefSeq) immunoglobulin superfamily member 5 isoform X1 [K06786]
* IKBKB (139006025): inhibitor of nuclear factor kappa-B kinase subunit beta [K07209; EC 2.7.11.10]
* PTPN11 (138997895): tyrosine-protein phosphatase non-receptor type 11 [K07293; EC 3.1.3.48]
* PTPRZ1 (139016159): receptor-type tyrosine-protein phosphatase zeta [K08114; EC 3.1.3.48]
* HBEGF (139010419): (RefSeq) proheparin-binding EGF-like growth factor isoform X1 [K08523]
* NOD1 (139016458): nucleotide-binding oligomerization domain-containing protein 1 [K08727]
* CXCL8 (139006904): (RefSeq) interleukin-8 [K10030]
* CCL5 (138994026): (RefSeq) C-C motif chemokine 5 [K12499]
